MapMan bin: RNA processing > RNA homeostasis > mRNA deadenylation-dependent decay > mRNA deadenylation
Species: Solanum lycopersicum
Database: MapMan bin assignment (MapMan store resource 539)
Identifier: 16.4.3.1
Parent bin: RNA processing > RNA homeostasis > mRNA deadenylation-dependent decay
Child terms with annotated genes: RNA processing > RNA homeostasis > mRNA deadenylation-dependent decay > mRNA deadenylation > poly(A)-specific ribonuclease (PARN) (1); RNA processing > RNA homeostasis > mRNA deadenylation-dependent decay > mRNA deadenylation > CCR4-NOT complex (13)

RNA processing > RNA homeostasis > mRNA deadenylation-dependent decay > mRNA deadenylation > poly(A)-specific ribonuclease (PARN) (1):
LOC101250035

RNA processing > RNA homeostasis > mRNA deadenylation-dependent decay > mRNA deadenylation > CCR4-NOT complex (13):
- LOC101245924 (uncharacterized LOC101245924)
- LOC101247127 (uncharacterized LOC101247127)
- LOC101251877 (uncharacterized LOC101251877)
- LOC101252746 (endochitinase A-like)
- LOC101254325 (probable CCR4-associated factor 1 homolog 11)
- LOC101255473 (carbon catabolite repressor protein 4 homolog 1-like)
- LOC101256781 (probable NOT transcription complex subunit VIP2)
- LOC101256818 (carbon catabolite repressor protein 4 homolog 1)
- LOC101257555 (uncharacterized LOC101257555)
- LOC101258270 (probable CCR4-associated factor 1 homolog 9)
- LOC101258724 (probable NOT transcription complex subunit VIP2)
- LOC101267935 (uncharacterized LOC101267935)
- LOC101268737 (probable CCR4-associated factor 1 homolog 11)
